# Protein biosynthesis > ribosome biogenesis > rRNA biosynthesis > ITS2 rRNA removal

Organism: Chenopodium quinoa
Source: MapMan bin assignment (PLAZA 5.0)

Protein biosynthesis > ribosome biogenesis > rRNA biosynthesis > ITS2 rRNA removal > pre-rRNA cleavage factor (LAS1) (2):
LOC110700988, LOC110736312

Protein biosynthesis > ribosome biogenesis > rRNA biosynthesis > ITS2 rRNA removal > polynucleotide kinase (GRC3) (4):
AUR62012293, LOC110699323, LOC110700487, LOC110726555

Protein biosynthesis > ribosome biogenesis > rRNA biosynthesis > ITS2 rRNA removal > rRNA processing factor (APUM24) (3):
AUR62015585 AUR62016163 LOC110692783

Identifier: 17.1.1.9
Parent bin: Protein biosynthesis > ribosome biogenesis > rRNA biosynthesis
Child terms with annotated genes: Protein biosynthesis > ribosome biogenesis > rRNA biosynthesis > ITS2 rRNA removal > pre-rRNA cleavage factor (LAS1) (2); Protein biosynthesis > ribosome biogenesis > rRNA biosynthesis > ITS2 rRNA removal > polynucleotide kinase (GRC3) (4); Protein biosynthesis > ribosome biogenesis > rRNA biosynthesis > ITS2 rRNA removal > rRNA processing factor (APUM24) (3)
